Organism: Tepidibacillus fermentans. Proteins placed by automatic annotation (unreviewed entries).

Sub-pathway: S-adenosylmethioninamine from S-adenosyl-L-methionine
Step 1 of 1: adenosylmethionine decarboxylase (EC 4.1.1.50). Genes: speD (EDD72_11416, A0A4R3KDL2), speH (EDD72_104112, A0A4R3KIW2)
  S-adenosyl-L-methionine + H(+) = S-adenosyl 3-(methylsulfanyl)propylamine + CO2 [RHEA:15981]

Pathway: S-adenosylmethioninamine biosynthesis (amine and polyamine biosynthesis) in Tepidibacillus fermentans.
